Organism: Psychroflexus sediminis. Proteins placed by automatic annotation (unreviewed entries).

Sub-pathway: CTP from cytidine
Step 1 of 3: uridine/cytidine kinase (EC 2.7.1.48). Genes: SAMN04488027_109117 (A0A1G7XTG0)
  cytidine + ATP = CMP + ADP + H(+) [RHEA:24674]
  uridine + ATP = UMP + ADP + H(+) [RHEA:16825]

Pathway: CTP biosynthesis via salvage pathway (pyrimidine metabolism) in Psychroflexus sediminis.
